Molybdopterin biosynthesis in Epichloe festucae Fl1

Class: Cofactor biosynthesis. Proteins placed by automatic annotation (unreviewed entries).

Member: molybdopterin synthase (EC 2.8.1.12). Genes: cnxH (C2857_000873, A0A7S9KU23)
  2 [molybdopterin-synthase sulfur-carrier protein]-C-terminal-Gly-aminoethanethioate + cyclic pyranopterin phosphate + H2O = molybdopterin + 2 [molybdopterin-synthase sulfur-carrier protein]-C-terminal Gly-Gly + 2 H(+) [RHEA:26333]
Member: molybdopterin molybdotransferase (EC 2.10.1.1); molybdopterin adenylyltransferase (EC 2.7.7.75). Genes: C2857_004298 (A0A7U3SMX9)
  adenylyl-molybdopterin + molybdate = Mo-molybdopterin + AMP + H(+) [RHEA:35047]
  molybdopterin + ATP + H(+) = adenylyl-molybdopterin + diphosphate [RHEA:31331]
Member: molybdopterin-synthase adenylyltransferase (EC 2.7.7.80); molybdopterin synthase sulfurtransferase (EC 2.8.1.11). Genes: uba4 (C2857_003190, A0A7U3Q1Y5)
  [molybdopterin-synthase sulfur-carrier protein]-C-terminal Gly-Gly + ATP + H(+) = [molybdopterin-synthase sulfur-carrier protein]-C-terminal Gly-Gly-AMP + diphosphate [RHEA:43616]
  [molybdopterin-synthase sulfur-carrier protein]-C-terminal Gly-Gly-AMP + S-sulfanyl-L-cysteinyl-[cysteine desulfurase] + AH2 = [molybdopterin-synthase sulfur-carrier protein]-C-terminal-Gly-aminoethanethioate + L-cysteinyl-[cysteine desulfurase] + A + AMP + 2 H(+) [RHEA:48612]
Member: cyclic pyranopterin monophosphate synthase (EC 4.6.1.17); GTP 3',8-cyclase (EC 4.1.99.22). Genes: C2857_005971 (A0A7S9PW71)
  (8S)-3',8-cyclo-7,8-dihydroguanosine 5'-triphosphate = cyclic pyranopterin phosphate + diphosphate [RHEA:49580]
  GTP + AH2 + S-adenosyl-L-methionine = (8S)-3',8-cyclo-7,8-dihydroguanosine 5'-triphosphate + 5'-deoxyadenosine + L-methionine + A + H(+) [RHEA:49576]
Other members. Genes: cnxG (C2857_003789, A0A7S9PVG4)
